# Cell wall organisation > cell wall proteins > hydroxyproline-rich glycoprotein activities > arabinogalactan-protein activities

Organism: Ceratophyllum demersum
Source: MapMan bin assignment (PLAZA 5.0)

Cell wall organisation > cell wall proteins > hydroxyproline-rich glycoprotein activities > arabinogalactan-protein activities > classical arabinogalactan protein (1):
CDE05G2550

Cell wall organisation > cell wall proteins > hydroxyproline-rich glycoprotein activities > arabinogalactan-protein activities > lysine-rich arabinogalactan protein (1):
- CDE10G0358

Cell wall organisation > cell wall proteins > hydroxyproline-rich glycoprotein activities > arabinogalactan-protein activities > Fasciclin-type arabinogalactan protein (FLA) (27):
CDE01G0280 CDE01G0781 CDE02G1566 CDE02G1900 CDE02G3817 CDE02G4411 CDE03G0415 CDE04G0093 CDE04G0223 CDE04G2348 CDE04G2545 CDE04G3266 CDE04G3565 CDE04G3587 CDE05G2784 CDE05G2886 CDE06G0181 CDE06G1832 CDE07G0122 CDE07G0140 CDE07G0236 CDE07G1384 CDE09G0685 CDE10G1092 CDE10G1119
CDE11G0035 CDE11G0110

Cell wall organisation > cell wall proteins > hydroxyproline-rich glycoprotein activities > arabinogalactan-protein activities > Xylogen-type arabinogalactan protein (XYP/XYLP) (6):
CDE02G2277, CDE05G2271, CDE09G1342, CDE10G0341, CDE10G0509, CDE10G1095

Cell wall organisation > cell wall proteins > hydroxyproline-rich glycoprotein activities > arabinogalactan-protein activities > arabinogalactan protein glycosylation (5):
CDE02G4173, CDE05G1311, CDE05G2527, CDE06G2186, CDE10G0740

Identifier: 21.4.1.1
Parent bin: Cell wall organisation > cell wall proteins > hydroxyproline-rich glycoprotein activities
Child terms with annotated genes: Cell wall organisation > cell wall proteins > hydroxyproline-rich glycoprotein activities > arabinogalactan-protein activities > classical arabinogalactan protein (1); Cell wall organisation > cell wall proteins > hydroxyproline-rich glycoprotein activities > arabinogalactan-protein activities > lysine-rich arabinogalactan protein (1); Cell wall organisation > cell wall proteins > hydroxyproline-rich glycoprotein activities > arabinogalactan-protein activities > Fasciclin-type arabinogalactan protein (FLA) (27); Cell wall organisation > cell wall proteins > hydroxyproline-rich glycoprotein activities > arabinogalactan-protein activities > Xylogen-type arabinogalactan protein (XYP/XYLP) (6); Cell wall organisation > cell wall proteins > hydroxyproline-rich glycoprotein activities > arabinogalactan-protein activities > arabinogalactan protein glycosylation (5)
